D-Amino acid metabolism - Leucobacter insecticola
KEGG pathway lins00470
Organism: Leucobacter insecticola (Prokaryotes > Bacteria > Actinomycetota > Leucobacter)
Derived from the reference map by orthology, which does not show that the pathway is active here.
Class: Metabolism > Metabolism of other amino acids

## Reactions
D-Arginine => D-Ornithine. D-Arginine + H2O <=> D-Ornithine + Urea (R02458, EC 3.5.3.10). Catalysed by guanidinobutyrase / D-arginase: speB (G7067_05445).
L-Alanine <=> D-Alanine (R00401, EC 5.1.1.1). Catalysed by alanine racemase: alr (G7067_06210).
D-Alanine => D-Alanyl-D-alanine. ATP + 2 D-Alanine <=> ADP + Orthophosphate + D-Alanyl-D-alanine (R01150, EC 6.3.2.4). Catalysed by D-alanine-D-alanine ligase: G7067_10280.
D-Glutamine => D-Glutamate. D-Glutamine + H2O <=> D-Glutamate + Ammonia (R01579, EC 3.5.1.2). Catalysed by phosphoribosylformylglycinamidine synthase subunit PurQ / glutaminase: purQ (G7067_00625).
L-Glutamate <=> D-Glutamate (R00260, EC 5.1.1.3). Catalysed by glutamate racemase: G7067_10495.
D-Phenylalanine => Phenylpyruvate. D-Phenylalanine + H2O + Quinone <=> Phenylpyruvate + Ammonia + Hydroquinone (R01374, EC 1.4.5.1). Catalysed by D-amino-acid dehydrogenase: G7067_12760.
LL-2,6-Diaminoheptanedioate <=> meso-2,6-Diaminoheptanedioate (R02735, EC 5.1.1.7). Catalysed by diaminopimelate epimerase: G7067_11620.
meso-2,6-Diaminoheptanedioate => L-Lysine. meso-2,6-Diaminoheptanedioate <=> L-Lysine + CO2 (R00451, EC 4.1.1.20). Catalysed by diaminopimelate decarboxylase: lysA (G7067_12740), lysA (G7067_01315).

## Compounds on the reference map, across all species
Pyruvate; L-Glutamate; 2-Oxoglutarate; Oxaloacetate; Glycine; L-Alanine; L-Lysine; L-Aspartate; L-Arginine; L-Glutamine; L-Serine; L-Methionine; L-Ornithine; L-Phenylalanine; Acetaldehyde; L-Cysteine; D-Alanine; Putrescine; L-Histidine; L-Proline; Phenylpyruvate; L-Threonine; D-Glutamate; D-Aspartate; 5-Aminopentanoate; 2,5-Dioxopentanoate; D-Ornithine; N-Acetyl-L-glutamate; LL-2,6-Diaminoheptanedioate; meso-2,6-Diaminoheptanedioate; UDP-N-acetylmuramoyl-L-alanyl-D-glutamate; D-Lysine; D-Serine; D-Proline; D-Arginine; D-Cysteine; D-Glutamine; D-Threonine; D-Methionine; D-Alanyl-D-alanine; 5-Amino-2-oxopentanoic acid; Hydroxyproline; 4-Methylthio-2-oxobutanoic acid; Bacitracin; Cadaverine; D-Lombricine; 5-Oxo-D-proline; D-Phenylalanine; N-Phospho-D-lombricine; 6-Amino-2-oxohexanoate; 2-Amino-4-oxopentanoic acid; cis-4-Hydroxy-D-proline; 1-Pyrroline-2-carboxylate; 5-Guanidino-2-oxopentanoate; 5-D-Glutamyl-D-glutamyl-peptide; (2R,4S)-2,4-Diaminopentanoate; O-D-Alanyl-poly(ribitol phosphate); 1-Pyrroline-4-hydroxy-2-carboxylate; D-Alanyl-alanyl-poly(glycerolphosphate); (2R,5S)-2,5-Diaminohexanoate; N-Acetyl-D-phenylalanine; 2-Amino-5-oxohexanoate; Linatine; 2-Oxo-4-hydroxy-5-aminovalerate; Pyrrole-2-carboxylate; D-Histidine; Staphylopine; (2S)-2-Amino-4-{[(1R)-1-carboxy-2-(1H-imidazol-4-yl)ethyl]amino}butanoate; N-Acetyl-D-glutamate

## Related pathways
Glycolysis / Gluconeogenesis; Citrate cycle (TCA cycle); Alanine, aspartate and glutamate metabolism; Glycine, serine and threonine metabolism; Cysteine and methionine metabolism; Lysine biosynthesis; Lysine degradation; Arginine and proline metabolism; Histidine metabolism; Phenylalanine metabolism; Peptidoglycan biosynthesis; Pyruvate metabolism
